L-phenylalanine degradation in Rhodanobacter spathiphylli B39

Class: Amino-acid degradation. Proteins placed by automatic annotation (unreviewed entries).

Sub-pathway: acetoacetate and fumarate from L-phenylalanine
Step 4 of 6: homogentisate 1,2-dioxygenase (EC 1.13.11.5). Genes: hmgA (UU7_10930, I4VYU5)
  homogentisate + O2 = 4-maleylacetoacetate + H(+) [RHEA:15449]
